Organism: Xenopus tropicalis

Receptors in cell-cell communication lists:
- dsc3: listed by ConnectomeDB2025; inferred from the human pair; PMID 27298358
- [this ligand]: listed by ConnectomeDB2025; inferred from the human pair; PMID 21098030

Ligand: dsg1